MapMan bin: Coenzyme metabolism > molybdenum cofactor biosynthesis > modification
Species: Oryza sativa Kitaake
Database: MapMan bin assignment (PLAZA 5.0)
Identifier: 7.1.4
Parent bin: Coenzyme metabolism > molybdenum cofactor biosynthesis
Child terms with annotated genes: Coenzyme metabolism > molybdenum cofactor biosynthesis > modification > molybdopterin sulfurase (ABA3) (1)

Coenzyme metabolism > molybdenum cofactor biosynthesis > modification > molybdopterin sulfurase (ABA3) (1):
- OsKitaake06g248100
